A KEGG organism pathway
Organism: Pseudomonas kielensis (Prokaryotes > Bacteria > other Gammaproteobacteria > Pseudomonas)
Derived from the reference map by orthology, which does not show that the pathway is active here.

Reactions:
  UDP-glucose => UDP-glucuronate. UDP-glucose + H2O + 2 NAD+ <=> UDP-glucuronate + 2 NADH + 2 H+ (R00286, EC 1.1.1.22). Catalysed by UDPglucose 6-dehydrogenase: Q1W70_22930.
  D-Glucuronolactone <=> D-Glucarate. D-Glucuronolactone + NAD+ + 2 H2O <=> D-Glucarate + NADH + H+ (R02957, EC 1.2.1.3). Catalysed by aldehyde dehydrogenase (NAD+): Q1W70_23960.
  5-Dehydro-4-deoxy-D-glucarate <=> 2,5-Dioxopentanoate. 5-Dehydro-4-deoxy-D-glucarate <=> 2,5-Dioxopentanoate + H2O + CO2 (R02279, EC 4.2.1.41). Catalysed by 5-dehydro-4-deoxyglucarate dehydratase: kdgD (Q1W70_06090).
  2,5-Dioxopentanoate <=> 2-Oxoglutarate. 2,5-Dioxopentanoate + NADP+ + H2O <=> 2-Oxoglutarate + NADPH + H+ (R00264, EC 1.2.1.26, 1.2.1.3). Catalysed by aldehyde dehydrogenase (NAD+): Q1W70_23960; 2,5-dioxopentanoate dehydrogenase: Q1W70_21685, Q1W70_26400.
  D-Galactarate <=> 5-Dehydro-4-deoxy-D-glucarate. D-Galactarate <=> 5-Dehydro-4-deoxy-D-glucarate + H2O (R05608, EC 4.2.1.42). Catalysed by galactarate dehydratase: garD (Q1W70_06075).

This pathway is Ascorbate and aldarate metabolism - Pseudomonas kielensis.
KEGG pathway pkj00053
Class: Metabolism > Carbohydrate metabolism
